One subsystem of EMBL GEMs Spiroplasma kunkelii CR2 3x, a genome-scale metabolic model of Spiroplasma kunkelii CR2 3x: 25 reactions and 3 genes.
The model file names no subsystems; reactions are grouped by the subsystem or pathway that their identifiers have in BiGG, VMH, KEGG or MetaCyc, so a group may be only a fragment of its pathway.

1. Acetaldehyde reversible transport
   Acetaldehyde [extracellular space] <-> Acetaldehyde [cytosol]
   Genes: none (spontaneous)

2. L alanine reversible transport via proton symport
   L-Alanine [extracellular space] + H+ [extracellular space] <-> L-Alanine [cytosol] + H+ [cytosol]

3. Aspartate transport via proton symport (2 H)
   L-Aspartate [extracellular space] + 2 H+ [extracellular space] -> L-Aspartate [cytosol] + 2 H+ [cytosol]

4. Benzoate transport (diffusion)
   Benzoate [extracellular space] <-> Benzoate [cytosol]
   Genes: none (spontaneous)

5. CO2 transporter via diffusion
   CO2 [extracellular space] <-> CO2 [cytosol]
   Genes: none (spontaneous)

6. Deoxycytidine transport in via proton symport
   Deoxycytidine [extracellular space] + H+ [extracellular space] -> Deoxycytidine [cytosol] + H+ [cytosol]

7. Deoxyuridine transport in via proton symport
   Deoxyuridine [extracellular space] + H+ [extracellular space] -> Deoxyuridine [cytosol] + H+ [cytosol]

8. Glycolate transport via proton symport, reversible
   Glycolate [extracellular space] + H+ [extracellular space] <-> Glycolate [cytosol] + H+ [cytosol]

9. Glutathione transport
   Reduced glutathione [extracellular space] -> Reduced glutathione [cytosol]

10. Guanine transport
   Guanine [extracellular space] <-> Guanine [cytosol]

11. H2O transport via diffusion
   H2O [extracellular space] <-> H2O [cytosol]
   Genes: none (spontaneous)

12. H2St
   Hydrogen sulfide [extracellular space] <-> Hydrogen sulfide [cytosol]
   Genes: none (spontaneous)

13. Hypoxanthine reversible transport via proton symport
   H+ [extracellular space] + Hypoxanthine [extracellular space] -> H+ [cytosol] + Hypoxanthine [cytosol]

14. Indole transport via proton symport, reversible
   H+ [extracellular space] + Indole [extracellular space] <-> H+ [cytosol] + Indole [cytosol]

15. Potassium reversible transport  via proton symport
   H+ [extracellular space] + Potassium [extracellular space] -> H+ [cytosol] + Potassium [cytosol]
   Genes: WP_053391379.1 and WP_053391380.1

16. L lysine reversible transport via proton symport
   H+ [extracellular space] + L-Lysine [extracellular space] -> H+ [cytosol] + L-Lysine [cytosol]

17. L methionine reversible transport via proton symport
   H+ [extracellular space] + L-Methionine [extracellular space] <-> H+ [cytosol] + L-Methionine [cytosol]

18. Nicotinamide acid uptake
   Nicotinamide [extracellular space] -> Nicotinamide [cytosol]

19. Ammonia reversible transport
   Ammonium [extracellular space] <-> Ammonium [cytosol]
   Genes: none (spontaneous)

20. NMN permease
   NMN [extracellular space] -> NMN [cytosol]
   Genes: WP_053390713.1

21. O2 transport  diffusion
   O2 [extracellular space] <-> O2 [cytosol]
   Genes: none (spontaneous)

22. Pantothenate reversible transport via proton symport
   H+ [extracellular space] + (R)-Pantothenate [extracellular space] <-> H+ [cytosol] + (R)-Pantothenate [cytosol]

23. Thiamine transport in via proton symport
   H+ [extracellular space] + Thiamin [extracellular space] -> H+ [cytosol] + Thiamin [cytosol]

24. Uracil transport via facilated diffusion
   Uracil [extracellular space] <-> Uracil [cytosol]

25. Xanthine reversible transport
   Xanthine [extracellular space] <-> Xanthine [cytosol]

Subsystem: Transport, extracellular